Path2Models BMID000000140479: Carbon fixation pathways in prokaryotes
Organism: Pyrobaculum calidifontis (strain JCM 11548 / VA1)
34 reactions and 82 genes.
The model assigns no subsystems; reactions are grouped by the KEGG pathway of their KEGG reaction, so a group may be only a fragment of its pathway. Arrows are two-way because the pipeline did not curate directions.

1. Succinate:CoA ligase (ADP-forming) (MNXR4958_i), EC 6.2.1.4, 6.2.1.5
   ADP + phosphate + succinyl-CoA(5-) <=> CoA + succinate(2-) + ATP  (intracellular)
   Genes: sucC or sucD

2. Succinate:(acceptor) oxidoreductase (MNXR55430_i), EC 1.3.5.1, 1.3.99.1
   H(+) + succinate(2-) + FAD <=> H(+) + FADH2 + fumarate(2-)  (intracellular)
   Genes: PCAL_RS07380 or PCAL_RS11280 or PCAL_RS11285 or PCAL_RS11290

3. (S)-malate hydro-lyase (fumarate-forming) (MNXR2338_i), EC 4.2.1.2
   H2O + fumarate(2-) <=> (S)-malate  (intracellular)
   Genes: PCAL_RS05625 or PCAL_RS05630 or MetaCyc_GIX2_1086_MONOMER or MetaCyc_GIX2_1087_MONOMER

4. (S)-malate:NAD+ oxidoreductase (MNXR3464_i), EC 1.1.1.299, 1.1.1.37, 1.1.1.38
   H(+) + NADH(2-) + oxaloacetate <=> NAD(+) + (S)-malate  (intracellular)
   Genes: mdh or MetaCyc_GIX2_1735_MONOMER

5. succinyl-CoA:malate CoA-transferase (MNXR14596_i), EC 2.8.3.-
   succinyl-CoA(5-) + (S)-malate <=> (S)-malyl-CoA + succinate(2-)  (intracellular)
   Genes: sucC or sucD

6. (S)-3-Hydroxybutanoyl-CoA:NAD+ oxidoreductase (MNXR2899_i), EC 1.1.1.157, 1.1.1.211, 1.1.1.35
   H(+) + NADH(2-) + acetoacetyl-CoA(4-) <=> (S)-3-hydroxybutanoyl-CoA(4-) + NAD(+)  (intracellular)
   Genes: PCAL_RS04470

7. (S)-3-Hydroxybutanoyl-CoA hydro-lyase (MNXR1863_i), EC 4.2.1.-, 4.2.1.116, 4.2.1.17, 4.2.1.55
   H2O + crotonoyl-CoA(4-) <=> (S)-3-hydroxybutanoyl-CoA(4-)  (intracellular)
   Genes: PCAL_RS04470 or MetaCyc_GIX2_597_MONOMER

8. 5-methyltetrahydrofolate:NAD+ oxidoreductase (MNXR3644_i), EC 1.5.1.20
   H(+) + NADH(2-) + (6R)-5,10-methylenetetrahydrofolate <=> 5-methyltetrahydrofolate(2-) + NAD(+)  (intracellular)

9. isocitrate hydro-lyase (cis-aconitate-forming) (MNXR30609_i), EC 4.2.1.3
   H2O + cis-aconitate(3-) <=> isocitrate(3-)  (intracellular)
   Genes: acnA

10. Isocitrate:NADP+ oxidoreductase (decarboxylating) (MNXR31729_i), EC 1.1.1.42
   CO(2) + 2-oxoglutarate + NADPH <=> NADP(+) + isocitrate(3-)  (intracellular)
   Genes: PCAL_RS03115

11. 5,10-methylenetetrahydrofolate:NADP+ oxidoreductase (MNXR3642_i), EC 1.5.1.5
   (6R)-5,10-methylenetetrahydrofolate + NADP(+) <=> (6R)-5,10-methenyltetrahydrofolate + NADPH  (intracellular)
   Genes: PCAL_RS10035 or MetaCyc_GIX2_1942_MONOMER

12. 5,10-Methenyltetrahydrofolate 5-hydrolase (decyclizing) (MNXR3641_i), EC 3.5.4.9, 6.3.4.3
   H2O + (6R)-5,10-methenyltetrahydrofolate <=> H(+) + 10-formyltetrahydrofolate(2-)  (intracellular)
   Genes: PCAL_RS10035 or MetaCyc_GIX2_1942_MONOMER

13. Formate:tetrahydrofolate ligase (ADP-forming) (MNXR2319_i), EC 3.5.4.9, 6.3.4.3
   ATP + formate + (6S)-5,6,7,8-tetrahydrofolate <=> 10-formyltetrahydrofolate(2-) + ADP + phosphate  (intracellular)
   Genes: purN or MetaCyc_GIX2_1942_MONOMER

14. succinate-semialdehyde:NADP+ oxidoreductase (CoA-acylating) (MNXR8995_i), EC 1.2.1.76
   H(+) + NADPH + succinyl-CoA(5-) <=> CoA + 4-oxobutanoate + NADP(+)  (intracellular)
   Genes: PCAL_RS07375

15. R09281 (MNXR9987_i), EC 1.1.1.-, 1.1.1.19, 1.1.1.n11, 1.2.1.-
   H(+) + 4-oxobutanoate + NADPH <=> NADP(+) + 4-hydroxybutyrate  (intracellular)
   Genes: PCAL_RS07395 or MetaCyc_GIX2_1423_MONOMER

16. 4-hydroxybutyrate:CoA ligase (AMP-forming) (MNXR18748_i), EC 6.2.1.-
   diphosphate(3-) + AMP + 4-hydroxybutyryl-CoA(4-) <=> CoA + ATP + 4-hydroxybutyrate  (intracellular)
   Genes: PCAL_RS07370

17. propanoyl-CoA:NADP+ 2-oxidoreductase (MNXR8996_i), EC 1.3.1.-, 1.3.1.84
   H(+) + NADPH + acryloyl-CoA(4-) <=> NADP(+) + propionyl-CoA(4-)  (intracellular)
   Genes: PCAL_RS04695

18. formate:NADP+ oxidoreductase (MNXR6148_i), EC 1.2.1.2, 1.2.1.43
   formate + NADP(+) <=> CO(2) + NADPH  (intracellular)
   Genes: PCAL_RS02120 or PCAL_RS02125 or PCAL_RS02130 or PCAL_RS07285 or MetaCyc_GIX2_402_MONOMER

19. pyruvate:ferredoxin 2-oxidoreductase (CoA-acetylating) (MNXR56605_i), EC 1.2.7.-, 1.2.7.1
   H(+) + CO(2) + reduced ferredoxin + acetyl-CoA(4-) <=> CoA + oxidized ferredoxin + pyruvate  (intracellular)
   Genes: PCAL_RS03570 or PCAL_RS03575 or PCAL_RS03580 or porB or PCAL_RS09340 or PCAL_RS09345 or PCAL_RS09350 or porB or PCAL_RS10875 or PCAL_RS10880 or PCAL_RS10885 or lpdA or PCAL_RS07455 or PCAL_RS07460 or PCAL_RS07465 or MetaCyc_GIX2_684_MONOMER or MetaCyc_GIX2_1806_MONOMER or MetaCyc_GIX2_1807_MONOMER or MetaCyc_GIX2_685_MONOMER or MetaCyc_GIX2_686_MONOMER or MetaCyc_GIX2_687_MONOMER or MetaCyc_GIX2_2100_MONOMER or MetaCyc_GIX2_2101_MONOMER or MetaCyc_GIX2_2102_MONOMER

20. 2-oxoglutarate:ferredoxin oxidoreductase (decarboxylating) (MNXR3972_i), EC 1.2.7.3
   2 H(+) + CO(2) + 2 reduced ferredoxin + succinyl-CoA(5-) <=> CoA + 2 oxidized ferredoxin + 2-oxoglutarate  (intracellular)
   Genes: PCAL_RS00565 or PCAL_RS00570 or PCAL_RS03015 or PCAL_RS03020 or lpdA

21. carbon-monoxide,water:ferredoxin oxidoreductase (MNXR8397_i), EC 1.2.7.4
   CO(2) + reduced ferredoxin <=> oxidized ferredoxin + H2O + carbon monoxide(1+)  (intracellular)
   Genes: cutA or PCAL_RS04725 or PCAL_RS04730

22. ATP:pyruvate,phosphate phosphotransferase (MNXR4389_i), EC 2.7.9.1
   pyruvate + ATP + phosphate <=> H(+) + diphosphate(3-) + AMP + phosphoenolpyruvate  (intracellular)
   Genes: ppdK or MetaCyc_GIX2_164_MONOMER

23. phosphate:oxaloacetate carboxy-lyase (adding phosphate;phosphoenolpyruvate-forming) (MNXR4381_i), EC 4.1.1.31
   H(+) + oxaloacetate + phosphate <=> CO(2) + H2O + phosphoenolpyruvate  (intracellular)
   Genes: ppcA

24. ATP:pyruvate,water phosphotransferase (MNXR4414_i), EC 2.7.9.2
   H2O + pyruvate + ATP <=> 2 H(+) + AMP + phosphoenolpyruvate + phosphate  (intracellular)
   Genes: ppsA or PCAL_RS00145 or MetaCyc_GIX2_319_MONOMER or MetaCyc_GIX2_1831_MONOMER

25. Acetate:CoA ligase (AMP-forming) (MNXR453_i), EC 6.2.1.1
   diphosphate(3-) + AMP + acetyl-CoA(4-) <=> CoA + acetate + ATP  (intracellular)
   Genes: PCAL_RS00870 or acs or MetaCyc_GIX2_389_MONOMER

26. 3-hydroxypropionate:CoA ligase (AMP-forming) (MNXR9356_i), EC 6.2.1.36
   diphosphate(3-) + 3-hydroxypropanoyl-CoA(4-) + AMP <=> CoA + ATP + 3-hydroxypropanoate  (intracellular)
   Genes: MetaCyc_GIX2_389_MONOMER

27. 3-hydroxypropionate:NADP+ oxidoreductase (MNXR8993_i), EC 1.1.1.-, 1.1.1.298
   H(+) + 3-oxopropanoate + NADPH <=> NADP(+) + 3-hydroxypropanoate  (intracellular)
   Genes: MetaCyc_GIX2_1342_MONOMER

28. Pyruvate:carbon-dioxide ligase (ADP-forming) (MNXR4112_i), EC 6.4.1.1
   pyruvate + ATP + bicarbonate <=> H(+) + oxaloacetate + ADP + phosphate  (intracellular)

29. acetyl-CoA:oxaloacetate C-acetyltransferase [(pro-S)-carboxymethyl-forming, ADP-phosphorylating] (MNXR389_i), EC 2.3.3.8, 4.1.3.6
   CoA + citrate + ATP <=> acetyl-CoA(4-) + oxaloacetate + ADP + phosphate  (intracellular)
   Genes: PCAL_RS00800 or PCAL_RS03035

30. Acetyl-CoA:acetyl-CoA C-acetyltransferase (MNXR341_i), EC 2.3.1.16, 2.3.1.9
   CoA + acetoacetyl-CoA(4-) <=> 2 acetyl-CoA(4-)  (intracellular)
   Genes: PCAL_RS03480 or PCAL_RS04170 or PCAL_RS04450 or PCAL_RS06945

31. citrate hydro-lyase (cis-aconitate-forming) (MNXR443_i), EC 4.2.1.3, 4.2.1.4
   H2O + cis-aconitate(3-) <=> citrate  (intracellular)
   Genes: acnA or MetaCyc_GIX2_823_MONOMER or MetaCyc_GIX2_970_MONOMER or MetaCyc_GIX2_971_MONOMER

32. Vinylacetyl-CoA delta3-delta2-isomerase (MNXR6253_i), EC 5.3.3.3
   crotonoyl-CoA(4-) <=> vinylacetyl-CoA(4-)  (intracellular)
   Genes: PCAL_RS07420 or MetaCyc_GIX2_1428_MONOMER

33. 4-hydroxybutanoyl-CoA hydro-lyase (MNXR9004_i), EC 4.2.1.120
   H2O + vinylacetyl-CoA(4-) <=> 4-hydroxybutyryl-CoA(4-)  (intracellular)
   Genes: PCAL_RS07420 or MetaCyc_GIX2_1428_MONOMER

34. 3-Hydroxypropionyl-CoA hydro-lyase (MNXR4458_i), EC 4.2.1.116, 4.2.1.17
   H2O + acryloyl-CoA(4-) <=> 3-hydroxypropanoyl-CoA(4-)  (intracellular)
   Genes: MetaCyc_GIX2_860_MONOMER